Osmoregulated periplasmic glucan (OPG) biosynthesis in Leptospira perdikensis

Class: Glycan metabolism. Proteins placed by automatic annotation (unreviewed entries).

Other members. Genes: EHQ49_18505 (A0A4R9J4G7)
